A KEGG organism pathway
Organism: Parolsenella catena (Prokaryotes > Bacteria > Actinomycetota > Parolsenella)
Genes are placed on KEGG's reference pathway by orthology. The organism may not use every step.

## Reactions
Phosphatidate => CDP-diacylglycerol. CTP + Phosphatidate <=> Diphosphate + CDP-diacylglycerol (R01799, EC 2.7.7.41). Catalysed by phosphatidate cytidylyltransferase: cdsA (Pcatena_08220).
1,2-Diacyl-sn-glycerol => Phosphatidate. ATP + 1,2-Diacyl-sn-glycerol <=> ADP + Phosphatidate (R02240, EC 2.7.1.107). Catalysed by diacylglycerol kinase (ATP): Pcatena_08830.
sn-Glycerol 3-phosphate <=> Glycerone phosphate. sn-Glycerol 3-phosphate + NAD+ <=> Glycerone phosphate + NADH + H+ (R00842, EC 1.1.1.94). Catalysed by glycerol-3-phosphate dehydrogenase (NAD(P)+): gpsA (Pcatena_08020).
1-Acyl-sn-glycerol 3-phosphate => Phosphatidate. Phosphatidate + CoA <=> 1-Acyl-sn-glycerol 3-phosphate + Acyl-CoA (R02241, EC 2.3.1.51). Catalysed by 1-acyl-sn-glycerol-3-phosphate acyltransferase: Pcatena_08060.
sn-Glycerol 3-phosphate <=> Glycerone phosphate. sn-Glycerol 3-phosphate + NADP+ <=> Glycerone phosphate + NADPH + H+ (R00844, EC 1.1.1.94). Catalysed by glycerol-3-phosphate dehydrogenase (NAD(P)+): gpsA.
sn-Glycerol 3-phosphate <=> Glycerone phosphate. sn-Glycerol 3-phosphate + FAD <=> Glycerone phosphate + FADH2 (R00848, EC 1.1.5.3). Catalysed by glycerol-3-phosphate dehydrogenase: Pcatena_08940.
sn-Glycerol 3-phosphate => CDP-glycerol. CTP + sn-Glycerol 3-phosphate <=> Diphosphate + CDP-glycerol (R00856, EC 2.7.7.39). Catalysed by glycerol-3-phosphate cytidylyltransferase: tagD (Pcatena_12010).
sn-Glycerol 3-phosphate => 1-Acyl-sn-glycerol 3-phosphate. Acyl phosphate + sn-Glycerol 3-phosphate <=> 1-Acyl-sn-glycerol 3-phosphate + Orthophosphate (R12241, EC 2.3.1.275). Catalysed by acyl phosphate:glycerol-3-phosphate acyltransferase: plsY (Pcatena_08030).
Phosphatidylglycerophosphate => Phosphatidylglycerol. Phosphatidylglycerophosphate + H2O <=> Phosphatidylglycerol + Orthophosphate (R02029, EC 3.1.3.27). Catalysed by phosphatidylglycerophosphatase: yqeG (Pcatena_09380).
CDP-diacylglycerol + Phosphatidylglycerol => Cardiolipin. Phosphatidylglycerol + CDP-diacylglycerol <=> Cardiolipin + CMP (R02030, EC 2.7.8.41). Catalysed by cardiolipin synthase (CMP-forming): pgsA (Pcatena_07910).

This pathway is Glycerophospholipid metabolism - Parolsenella catena.
KEGG pathway pcat00564
Class: Metabolism > Lipid metabolism
